# Cobalamin transport and metabolism - Opitutus terrae
KEGG pathway ote04980
Organism: Opitutus terrae (Prokaryotes > Bacteria > Verrucomicrobiota > Opitutus)
Projected from a reference pathway through KEGG orthologs, so not all of it need apply to this organism.
Class: Organismal Systems > Digestive system

## Interactions and regulation (reference wiring, genes placed by orthology)
* Key: -> activation, -| inhibition, => induced expression, =| repressed expression, --- binding, -+- dissociation, ..> indirect effect, -/- lost interaction, ... state change.
* Oter_0098 [MMAB] -> Cob(II)alamin (binding/association)
* Cobamide coenzyme -> Oter_3305 [MUT]/Oter_3304 [MUT]
* Cobamide coenzyme --- Oter_3302 [MMAA]
* Oter_3302 [MMAA] --- Oter_3305 [MUT]/Oter_3304 [MUT]

## Genes
* Oter_0098: ATP--cobalamin adenosyltransferase [K00798; EC 2.5.1.17]
* Oter_3302: LAO/AO transport system ATPase [K07588; EC 3.6.5.-]
* Oter_3305: methylmalonyl-CoA mutase, large subunit [K01847; EC 5.4.99.2]
* Oter_3304: methylmalonyl-CoA mutase, large subunit [K01847; EC 5.4.99.2]
* Oter_4332: homocysteine S-methyltransferase [K00548; EC 2.1.1.13]
